MapMan bin: Protein modification > phosphorylation > TKL protein kinase superfamily > receptor-like protein kinase (RLCK-XV)
Species: Davidia involucrata
Database: MapMan bin assignment (PLAZA 5.0)
Identifier: 18.4.1.44
Parent bin: Protein modification > phosphorylation > TKL protein kinase superfamily

Genes assigned to this bin (4):
- Dinv42763
- Dinv43339
- Dinv30608
- Dinv41287
